Organism: Sphingobium fluviale. Proteins placed by automatic annotation (unreviewed entries).

Sub-pathway: 2-hydroxy-3-oxobutyl phosphate from D-ribulose 5-phosphate
Step 1 of 1: 3,4-dihydroxy-2-butanone-4-phosphate synthase (EC 4.1.99.12). Genes: ribB (EQG66_01375, A0A4Q1KN59)
  D-ribulose 5-phosphate = (2S)-2-hydroxy-3-oxobutyl phosphate + formate + H(+) [RHEA:18457]

Sub-pathway: 5-amino-6-(D-ribitylamino)uracil from GTP
Step 1 of 4: GTP cyclohydrolase II (EC 3.5.4.25). Genes: ribA (EQG66_01400, A0A4Q1KNF5)
  GTP + 4 H2O = 2,5-diamino-6-hydroxy-4-(5-phosphoribosylamino)-pyrimidine + formate + 2 phosphate + 3 H(+) [RHEA:23704]

Sub-pathway: riboflavin from 2-hydroxy-3-oxobutyl phosphate and 5-amino-6-(D-ribitylamino)uracil
Step 1 of 2: 6,7-dimethyl-8-ribityllumazine synthase (EC 2.5.1.78). Genes: ribH (EQG66_01380, A0A4V1N453)
  (2S)-2-hydroxy-3-oxobutyl phosphate + 5-amino-6-(D-ribitylamino)uracil = 6,7-dimethyl-8-(1-D-ribityl)lumazine + phosphate + 2 H2O + H(+) [RHEA:26152]

Not placed at a step:
Other members. Genes: ribD (EQG66_01365, A0A4Q1KNP6)

Pathway: riboflavin biosynthesis (cofactor biosynthesis) in Sphingobium fluviale.
